MapMan bin: Redox homeostasis > ascorbate-based redox regulation > ascorbate peroxidase (APX)
Species: Vanilla planifolia
Database: MapMan bin assignment (PLAZA 5.0)
Identifier: 10.5.1
Parent bin: Redox homeostasis > ascorbate-based redox regulation

Genes assigned to this bin (7):
HPP92_001034, HPP92_012713, HPP92_012719, HPP92_012938, HPP92_016111, HPP92_017939, HPP92_021090
